Organism: Aureibaculum algae 10Alg 115, genome GCF_006065315.1 (Bacteroidota); 1 of 1 orthologous groups of one pathway present.

- Eda, 2-keto-3-deoxy-6-phosphogluconate aldolase (COG0800; EC 4.1.2.14): FF125_RS18225 (WP_250629621.1, 235 aa), FF125_RS18485 (WP_138951268.1, 222 aa), FF125_RS19580 (WP_117879751.1, 222 aa)

Pathway or system: Entner-Doudoroff pathway.
